Pathway: Glycine, serine and threonine metabolism - Leptospira iowaensis
KEGG pathway liow00260
Organism: Leptospira iowaensis (Prokaryotes > Bacteria > Spirochaetota > Leptospira)
The steps and any description are KEGG's general ones. This genome's genes are matched to them by orthology.
Only part of this genome's gene assignments is listed here.
Class: Metabolism > Amino acid metabolism

Glycine cleavage system (module M00621, complete in this genome):
Step 1: Glycine + Lipoylprotein <=> [Protein]-S8-aminomethyldihydrolipoyllysine + CO2 (R03425, EC 1.4.4.2). Catalysed by glycine cleavage system P protein (glycine dehydrogenase): gcvP (AB3N60_16130).
Step 2: [Protein]-S8-aminomethyldihydrolipoyllysine + Tetrahydrofolate <=> Dihydrolipoylprotein + 5,10-Methylenetetrahydrofolate + Ammonia (R04125, EC 2.1.2.10). Catalysed by glycine cleavage system T protein (aminomethyltransferase): gcvT (AB3N60_16120).
Step 3: Dihydrolipoylprotein => Lipoylprotein. Dihydrolipoylprotein + NAD+ <=> Lipoylprotein + NADH + H+ (R03815, EC 1.8.1.4). Catalysed by dihydrolipoyl dehydrogenase: lpdA (AB3N60_05120), lpdA (AB3N60_14725).
Step 4: From the substrate of step 2: Glycine + Tetrahydrofolate => Ammonia + 5,10-Methylenetetrahydrofolate. Glycine + Tetrahydrofolate + NAD+ <=> 5,10-Methylenetetrahydrofolate + Ammonia + CO2 + NADH + H+ (R01221, EC 1.4.1.27). Catalysed by glycine cleavage system P protein (glycine dehydrogenase): gcvP; dihydrolipoyl dehydrogenase: lpdA; glycine cleavage system T protein (aminomethyltransferase): gcvT; glycine cleavage system H protein: gcvH (AB3N60_16125).

Threonine biosynthesis, aspartate => homoserine => threonine (module M00018, partly present):
Step 1: L-Aspartate => 4-Phospho-L-aspartate. Reaction R00480.
Step 2: 4-Phospho-L-aspartate => L-Aspartate 4-semialdehyde. L-Aspartate 4-semialdehyde + Orthophosphate + NADP+ <=> 4-Phospho-L-aspartate + NADPH + H+ (R02291, EC 1.2.1.11). Catalysed by aspartate-semialdehyde dehydrogenase: asd (AB3N60_19010).
Step 3: L-Aspartate 4-semialdehyde <=> L-Homoserine. Reaction R01773 or R01775.
Step 4: L-Homoserine => O-Phospho-L-homoserine. ATP + L-Homoserine <=> ADP + O-Phospho-L-homoserine (R01771, EC 2.7.1.39). Catalysed by homoserine kinase: thrB (AB3N60_05575).
Step 5: O-Phospho-L-homoserine => L-Threonine. O-Phospho-L-homoserine + H2O <=> L-Threonine + Orthophosphate (R01466, EC 4.2.3.1). Catalysed by threonine synthase: thrC (AB3N60_01270).

Serine biosynthesis, glycerate-3P => serine (module M00020, partly present):
Step 1: 3-Phospho-D-glycerate <=> 3-Phosphonooxypyruvate. Reaction R01513.
Step 2: 3-Phosphonooxypyruvate <=> O-Phospho-L-serine. O-Phospho-L-serine + 2-Oxoglutarate <=> 3-Phosphonooxypyruvate + L-Glutamate (R04173, EC 2.6.1.52). Catalysed by phosphoserine aminotransferase: serC (AB3N60_12025).
Step 3: O-Phospho-L-serine => L-Serine. O-Phospho-L-serine + H2O <=> L-Serine + Orthophosphate (R00582, EC 3.1.3.3). Catalysed by phosphoserine phosphatase: serB (AB3N60_03980).

Further reactions:
Glycine <=> L-Serine. 5,10-Methylenetetrahydrofolate + Glycine + H2O <=> Tetrahydrofolate + L-Serine (R00945, EC 2.1.2.1). Catalysed by glycine hydroxymethyltransferase: glyA (AB3N60_04875).
L-Serine => Pyruvate. L-Serine <=> Pyruvate + Ammonia (R00220, EC 4.3.1.19). Catalysed by threonine dehydratase: ilvA (AB3N60_07860).
L-Threonine => 2-Oxobutanoate. L-Threonine <=> 2-Oxobutanoate + Ammonia (R00996, EC 4.3.1.19). Catalysed by threonine dehydratase: ilvA.
L-Serine => L-Tryptophan. L-Serine + Indoleglycerol phosphate <=> L-Tryptophan + D-Glyceraldehyde 3-phosphate + H2O (R02722, EC 4.2.1.20). Catalysed by tryptophan synthase alpha chain: trpA (AB3N60_13255).
D-Glycerate => 2-Phospho-D-glycerate. D-Glycerate + ATP <=> 2-Phospho-D-glycerate + ADP (R08572, EC 2.7.1.165). Catalysed by glycerate 2-kinase: AB3N60_12470.
2-Phospho-D-glycerate <=> 3-Phospho-D-glycerate (R01518, EC 5.4.2.12). Catalysed by 2,3-bisphosphoglycerate-independent phosphoglycerate mutase: gpmI (AB3N60_02360).

Modules complete in this genome:
Glycine cleavage system (M00621)
